Organism: Ostreococcus lucimarinus
Source: MapMan bin assignment (Mercator4 X4, Ensembl Plants 39)

Genes assigned to this bin (1):
- OSTLU_38616 (hypothetical protein)

MapMan bin: Protein translocation > mitochondrion > inner mitochondrion membrane TIM translocation system > Pam18 component
Identifier: 23.2.3.2
Parent bin: Protein translocation > mitochondrion > inner mitochondrion membrane TIM translocation system
